Organism: Robbsia andropogonis. Proteins placed by automatic annotation (unreviewed entries).

Sub-pathway: pyridoxal 5'-phosphate from pyridoxine 5'-phosphate
Step 1 of 1: pyridoxal 5'-phosphate synthase (EC 1.4.3.5). Genes: pdxH (WM40_09730, A0A0F5K1D0)
  pyridoxine 5'-phosphate + O2 = pyridoxal 5'-phosphate + H2O2 [RHEA:15149]
  pyridoxamine 5'-phosphate + O2 + H2O = pyridoxal 5'-phosphate + H2O2 + NH4(+) [RHEA:15817]

Pathway: pyridoxal 5'-phosphate salvage (cofactor metabolism) in Robbsia andropogonis.
